Organism: Desulfofarcimen acetoxidans DSM 771, genome GCF_000024205.1 (Clostridia); 7 of 8 orthologous groups of one pathway present.

- PlsC, 1-acyl-sn-glycerol-3-phosphate acyltransferase (COG0204; EC 2.3.1.51): DTOX_RS10345 (WP_015757634.1, 194 aa), DTOX_RS18570 (WP_015759212.1, 700 aa)
  a 1-acyl-sn-glycero-3-phosphate + an acyl-CoA = a 1,2-diacyl-sn-glycero-3-phosphate + CoA
- CdsA, CDP-diglyceride synthetase (COG0575; EC 2.7.7.41): DTOX_RS15555 (WP_015758640.1, 262 aa)
  a 1,2-diacyl-sn-glycero-3-phosphate + CTP + H(+) = a CDP-1,2-diacyl-sn-glycerol + diphosphate
- Cls, Phosphatidylserine/phosphatidylglycerophosphate/cardiolipin synthase (COG1502; EC 2.7.8.8): DTOX_RS06000 (WP_015756843.1, 541 aa), DTOX_RS20840 (WP_015759654.1, 512 aa)
  a CDP-1,2-diacyl-sn-glycerol + L-serine = a 1,2-diacyl-sn-glycero-3-phospho-L-serine + CMP + H(+)
- Psd, Phosphatidylserine decarboxylase (COG0688; EC 4.1.1.65): DTOX_RS14270 (WP_015758393.1, 208 aa)
  a 1,2-diacyl-sn-glycero-3-phospho-L-serine + H(+) = a 1,2-diacyl-sn-glycero-3-phosphoethanolamine + CO2
- PgsA, Phosphatidylglycerophosphate synthase (COG0558; EC 2.7.8.5): DTOX_RS15085 (WP_015758553.1, 181 aa)
  a CDP-1,2-diacyl-sn-glycerol + sn-glycerol 3-phosphate = a 1,2-diacyl-sn-glycero-3-phospho-(1'-sn-glycero-3'-phosphate) + CMP + H(+)
- PgpA, Phosphatidylglycerophosphatase A (COG1267; EC 3.1.3.27): DTOX_RS14600 (WP_015758458.1, 163 aa)
  a 1,2-diacyl-sn-glycero-3-phospho-(1'-sn-glycero-3'-phosphate) + H2O = a 1,2-diacyl-sn-glycero-3-phospho-(1'-sn-glycerol) + phosphate
- PgpB, Membrane-associated phospholipid phosphatase (COG0671; EC 3.1.3.27): DTOX_RS21660 (WP_015758739.1, 208 aa)
  a 1,2-diacyl-sn-glycero-3-phospho-(1'-sn-glycero-3'-phosphate) + H2O = a 1,2-diacyl-sn-glycero-3-phospho-(1'-sn-glycerol) + phosphate
Not found in this genome: PlsB (COG2937)

Pathway or system: Phospholipid biosynthesis.
